# Tyrosine metabolism - Serinus canaria (common canary)
KEGG pathway scan00350
Organism: Serinus canaria (common canary) (Eukaryotes > Animals > Birds > Passeriformes)
Genes are placed on KEGG's reference pathway by orthology. The organism may not use every step.
Class: Metabolism > Amino acid metabolism

Tyrosine degradation, tyrosine => homogentisate (module M00044, complete in this genome):
1. L-Tyrosine => 3-(4-Hydroxyphenyl)pyruvate. L-Tyrosine + 2-Oxoglutarate <=> 3-(4-Hydroxyphenyl)pyruvate + L-Glutamate (R00734, EC 2.6.1.1, 2.6.1.5). Catalysed by tyrosine aminotransferase: TAT (103816781); aspartate aminotransferase, cytoplasmic: GOT1 (103814164); aspartate aminotransferase, mitochondrial: GOT2 (103816675). Alternatively: L-Tyrosine + H2O + Oxygen <=> 3-(4-Hydroxyphenyl)pyruvate + Ammonia + Hydrogen peroxide (R00729, EC 1.4.3.2). Catalysed by L-amino-acid oxidase: IL4I1 (103824938).
2. 3-(4-Hydroxyphenyl)pyruvate => Homogentisate. 3-(4-Hydroxyphenyl)pyruvate + Oxygen <=> Homogentisate + CO2 (R02521, EC 1.13.11.27). Catalysed by 4-hydroxyphenylpyruvate dioxygenase: HPD (103818160).
3. Homogentisate => 4-Maleylacetoacetate. Homogentisate + Oxygen <=> 4-Maleylacetoacetate (R02519, EC 1.13.11.5). Catalysed by homogentisate 1,2-dioxygenase: HGD (103827117).
4. 4-Maleylacetoacetate <=> 4-Fumarylacetoacetate (R03181, EC 5.2.1.2). Catalysed by maleylacetoacetate isomerase: GSTZ1 (103826508).
5. 4-Fumarylacetoacetate => Acetoacetate + Fumarate. Acetoacetate + Fumarate <=> 4-Fumarylacetoacetate + H2O (R01364, EC 3.7.1.2). Catalysed by fumarylacetoacetase: FAH (103816058).

Thyroid hormone biosynthesis, tyrosine => triiodothyronine/thyroxine (module M00043, complete in this genome):
1. L-Tyrosine => 3-Iodo-L-tyrosine. Hydroiodic acid + 3-Iodo-L-tyrosine <=> Iodine + L-Tyrosine (R03539, EC 1.11.1.8). Catalysed by thyroid peroxidase: TPO (103822861).
2. 3-Iodo-L-tyrosine => 3,5-Diiodo-L-tyrosine. Hydroiodic acid + 3,5-Diiodo-L-tyrosine <=> 3-Iodo-L-tyrosine + Iodine (R03973, EC 1.11.1.8). Catalysed by thyroid peroxidase: TPO.
3. 3,5-Diiodo-L-tyrosine => Triiodothyronine. 3-Iodo-L-tyrosine + 3,5-Diiodo-L-tyrosine + Hydrogen peroxide <=> Triiodothyronine + Dehydroalanine + 2 H2O (R03953, EC 1.11.1.8). Catalysed by thyroid peroxidase: TPO.
4. From the product of step 2: 3,5-Diiodo-L-tyrosine => Thyroxine. 2 3,5-Diiodo-L-tyrosine + Hydrogen peroxide <=> Thyroxine + Dehydroalanine + 2 H2O (R03208, EC 1.11.1.8). Catalysed by thyroid peroxidase: TPO.

Catecholamine biosynthesis, tyrosine => dopamine => noradrenaline => adrenaline (module M00042, partly present):
1. L-Tyrosine => 3,4-Dihydroxy-L-phenylalanine. L-Tyrosine + Oxygen <=> 3,4-Dihydroxy-L-phenylalanine + H2O (R00731, EC 1.14.18.1). Catalysed by tyrosinase: TYR (103827249). Alternatively: Tetrahydrobiopterin + L-Tyrosine + Oxygen <=> 3,4-Dihydroxy-L-phenylalanine + Dihydrobiopterin + H2O (R01815, EC 1.14.16.2). Catalysed by tyrosine 3-monooxygenase: 103819711, TH (103826755).
2. 3,4-Dihydroxy-L-phenylalanine => Dopamine. 3,4-Dihydroxy-L-phenylalanine <=> Dopamine + CO2 (R02080, EC 4.1.1.28). Catalysed by aromatic-L-amino-acid/L-tryptophan decarboxylase: DDC (103824172).
3. Dopamine => L-Noradrenaline. Dopamine + 2 Ascorbate + Oxygen <=> L-Noradrenaline + 2 Monodehydroascorbate + H2O (R02535, EC 1.14.17.1). Catalysed by dopamine beta-monooxygenase: DBH (103818963).
4. L-Noradrenaline => L-Adrenaline. Reaction R02533. No gene is listed for this step.

Further reactions:
  3,4-Dihydroxyphenylacetaldehyde => 3,4-Dihydroxyphenylacetate. 3,4-Dihydroxyphenylacetaldehyde + NAD+ + H2O <=> 3,4-Dihydroxyphenylacetate + NADH + H+ (R03300, EC 1.2.1.5). Catalysed by aldehyde dehydrogenase (NAD(P)+): ALDH3B1 (103822172), 103822173.
  3,4-Dihydroxyphenylacetate => Homovanillate. S-Adenosyl-L-methionine + 3,4-Dihydroxyphenylacetate <=> S-Adenosyl-L-homocysteine + Homovanillate (R03304, EC 2.1.1.6). Catalysed by catechol O-methyltransferase: COMT (103818085), TOMT (103820695).
  3,4-Dihydroxyphenylacetaldehyde => 3,4-Dihydroxyphenylacetate. 3,4-Dihydroxyphenylacetaldehyde + NADP+ + H2O <=> 3,4-Dihydroxyphenylacetate + NADPH + H+ (R03302, EC 1.2.1.5). Catalysed by aldehyde dehydrogenase (NAD(P)+): ALDH3B1, 103822173.
  L-Dopachrome <=> 5,6-Dihydroxyindole-2-carboxylate (R03673, EC 5.3.3.12). Catalysed by dopachrome tautomerase: DCT (103812281).
  5,6-Dihydroxyindole-2-carboxylate => 5,6-Indolequinone-2-carboxylic acid. 2 5,6-Dihydroxyindole-2-carboxylate + Oxygen <=> 2 5,6-Indolequinone-2-carboxylic acid + 2 H2O (R08965, EC 1.14.18.-). Catalysed by tyrosinase-related protein 1: TYRP1 (103819457).
  5,6-Dihydroxyindole => Indole-5,6-quinone. 2 5,6-Dihydroxyindole + Oxygen <=> 2 Indole-5,6-quinone + 2 H2O (R04884, EC 1.14.18.1). Catalysed by tyrosinase: TYR.
  L-Tyrosine => Tyramine. L-Tyrosine <=> Tyramine + CO2 (R00736, EC 4.1.1.28). Catalysed by aromatic-L-amino-acid/L-tryptophan decarboxylase: DDC.
  Tyramine => 4-Hydroxyphenylacetaldehyde. Tyramine + H2O + Oxygen <=> 4-Hydroxyphenylacetaldehyde + Ammonia + Hydrogen peroxide (R02382, EC 1.4.3.21, 1.4.3.4). Catalysed by monoamine oxidase: 103815768, 103815769; primary-amine oxidase: AOC3 (103821576).
  4-Hydroxyphenylacetaldehyde <=> 4-Hydroxyphenylacetate. 4-Hydroxyphenylacetaldehyde + NAD+ + H2O <=> 4-Hydroxyphenylacetate + NADH + H+ (R02695, EC 1.2.1.5). Catalysed by aldehyde dehydrogenase (NAD(P)+): ALDH3B1, 103822173.
  3-Fumarylpyruvate => Pyruvate + Fumarate. 3-Fumarylpyruvate + H2O <=> Fumarate + Pyruvate (R01085, EC 3.7.1.5). Catalysed by acylpyruvate hydrolase: FAHD1 (103817574).
  Gentisate aldehyde => 2,5-Dihydroxybenzoate. 2,5-Dihydroxybenzoate + Hydrogen peroxide <=> Gentisate aldehyde + Oxygen + H2O (R02657, EC 1.2.3.1). Catalysed by aldehyde oxidase: AOX1 (103814515).
  4-Hydroxyphenylacetaldehyde <=> 4-Hydroxyphenylacetate. 4-Hydroxyphenylacetaldehyde + NADP+ + H2O <=> 4-Hydroxyphenylacetate + NADPH + H+ (R02697, EC 1.2.1.5). Catalysed by aldehyde dehydrogenase (NAD(P)+): ALDH3B1, 103822173.
  L-Tyrosine => Dopaquinone. 3,4-Dihydroxy-L-phenylalanine + L-Tyrosine + Oxygen <=> Dopaquinone + 3,4-Dihydroxy-L-phenylalanine + H2O (R02078, EC 1.14.18.1). Catalysed by tyrosinase: TYR.
  3-(4-Hydroxyphenyl)pyruvate <=> 2-Hydroxy-3-(4-hydroxyphenyl)propenoate (R03342, EC 5.3.2.1). Catalysed by phenylpyruvate tautomerase: MIF (103818237), 103818238.
  Dopamine => 3,4-Dihydroxyphenylacetaldehyde. Dopamine + H2O + Oxygen <=> 3,4-Dihydroxyphenylacetaldehyde + Ammonia + Hydrogen peroxide (R04300, EC 1.4.3.21, 1.4.3.4). Catalysed by monoamine oxidase: 103815768, 103815769; primary-amine oxidase: AOC3.
  Dopamine => 3-Methoxytyramine. S-Adenosyl-L-methionine + Dopamine <=> S-Adenosyl-L-homocysteine + 3-Methoxytyramine (R04301, EC 2.1.1.6). Catalysed by catechol O-methyltransferase: COMT, TOMT.
  3-Methoxytyramine => 3-Methoxy-4-hydroxyphenylacetaldehyde. 3-Methoxytyramine + H2O + Oxygen <=> 3-Methoxy-4-hydroxyphenylacetaldehyde + Hydrogen peroxide + Ammonia (R04890, EC 1.4.3.4). Catalysed by monoamine oxidase: 103815768, 103815769.
  3-Methoxy-4-hydroxyphenylacetaldehyde => Homovanillate. 3-Methoxy-4-hydroxyphenylacetaldehyde + NAD+ + H2O <=> Homovanillate + NADH + H+ (R04888, EC 1.2.1.5). Catalysed by aldehyde dehydrogenase (NAD(P)+): ALDH3B1, 103822173.
  3-Methoxy-4-hydroxyphenylacetaldehyde => Homovanillate. 3-Methoxy-4-hydroxyphenylacetaldehyde + NADP+ + H2O <=> Homovanillate + NADPH + H+ (R04889, EC 1.2.1.5). Catalysed by aldehyde dehydrogenase (NAD(P)+): ALDH3B1, 103822173.
  L-Noradrenaline => 3,4-Dihydroxymandelaldehyde. L-Noradrenaline + H2O + Oxygen <=> 3,4-Dihydroxymandelaldehyde + Ammonia + Hydrogen peroxide (R02532, EC 1.4.3.4). Catalysed by monoamine oxidase: 103815768, 103815769.
  3,4-Dihydroxymandelaldehyde <=> 3,4-Dihydroxymandelate. 3,4-Dihydroxymandelaldehyde + NAD+ + H2O <=> 3,4-Dihydroxymandelate + NADH + H+ (R04882, EC 1.2.1.5). Catalysed by aldehyde dehydrogenase (NAD(P)+): ALDH3B1, 103822173.
  3,4-Dihydroxymandelate <=> 3-Methoxy-4-hydroxymandelate. S-Adenosyl-L-methionine + 3,4-Dihydroxymandelate <=> S-Adenosyl-L-homocysteine + 3-Methoxy-4-hydroxymandelate (R04887, EC 2.1.1.6). Catalysed by catechol O-methyltransferase: COMT, TOMT.
  3,4-Dihydroxymandelaldehyde <=> 3,4-Dihydroxymandelate. 3,4-Dihydroxymandelaldehyde + NADP+ + H2O <=> 3,4-Dihydroxymandelate + NADPH + H+ (R04883, EC 1.2.1.5). Catalysed by aldehyde dehydrogenase (NAD(P)+): ALDH3B1, 103822173.
  L-Noradrenaline => L-Normetanephrine. S-Adenosyl-L-methionine + L-Noradrenaline <=> S-Adenosyl-L-homocysteine + L-Normetanephrine (R02534, EC 2.1.1.6). Catalysed by catechol O-methyltransferase: COMT, TOMT.
  L-Normetanephrine => 3-Methoxy-4-hydroxyphenylglycolaldehyde. L-Normetanephrine + H2O + Oxygen <=> 3-Methoxy-4-hydroxyphenylglycolaldehyde + Ammonia + Hydrogen peroxide (R04893, EC 1.4.3.4). Catalysed by monoamine oxidase: 103815768, 103815769.
  3-Methoxy-4-hydroxyphenylglycolaldehyde => 3-Methoxy-4-hydroxymandelate. 3-Methoxy-4-hydroxyphenylglycolaldehyde + NAD+ + H2O <=> 3-Methoxy-4-hydroxymandelate + NADH + H+ (R04891, EC 1.2.1.5). Catalysed by aldehyde dehydrogenase (NAD(P)+): ALDH3B1, 103822173.
  3-Methoxy-4-hydroxyphenylglycolaldehyde => 3-Methoxy-4-hydroxymandelate. 3-Methoxy-4-hydroxyphenylglycolaldehyde + NADP+ + H2O <=> 3-Methoxy-4-hydroxymandelate + NADPH + H+ (R04892, EC 1.2.1.5). Catalysed by aldehyde dehydrogenase (NAD(P)+): ALDH3B1, 103822173.
  L-Adrenaline => 3,4-Dihydroxymandelaldehyde. L-Adrenaline + H2O + Oxygen <=> 3,4-Dihydroxymandelaldehyde + Methylamine + Hydrogen peroxide (R02919, EC 1.4.3.4). Catalysed by monoamine oxidase: 103815768, 103815769.
  L-Adrenaline => L-Metanephrine. S-Adenosyl-L-methionine + L-Adrenaline <=> S-Adenosyl-L-homocysteine + L-Metanephrine (R02920, EC 2.1.1.6). Catalysed by catechol O-methyltransferase: COMT, TOMT.
  L-Metanephrine => 3-Methoxy-4-hydroxyphenylglycolaldehyde. L-Metanephrine + H2O + Oxygen <=> 3-Methoxy-4-hydroxyphenylglycolaldehyde + Hydrogen peroxide + Methylamine (R04894, EC 1.4.3.4). Catalysed by monoamine oxidase: 103815768, 103815769.
  3,4-Dihydroxyphenylethyleneglycol <=> 3,4-Dihydroxymandelaldehyde. 3,4-Dihydroxyphenylethyleneglycol + NAD+ <=> 3,4-Dihydroxymandelaldehyde + NADH + H+ (R04880, EC 1.1.1.1). Catalysed by S-(hydroxymethyl)glutathione dehydrogenase / alcohol dehydrogenase: 103826034; alcohol dehydrogenase 1/7: 103826032, 103826033, 115483835.
  3,4-Dihydroxyphenylethyleneglycol => 3-Methoxy-4-hydroxyphenylethyleneglycol. S-Adenosyl-L-methionine + 3,4-Dihydroxyphenylethyleneglycol <=> S-Adenosyl-L-homocysteine + 3-Methoxy-4-hydroxyphenylethyleneglycol (R04881, EC 2.1.1.6). Catalysed by catechol O-methyltransferase: COMT, TOMT.

Compounds on the reference map, across all species:
Pyruvate; Succinate; L-Tyrosine; Fumarate; Phenol; Acetoacetate; Succinate semialdehyde; 3,4-Dihydroxy-L-phenylalanine; Tyramine; Hydroquinone; Homogentisate; L-Noradrenaline; 2,5-Dihydroxybenzoate; 4-Hydroxyphenylacetate; L-Adrenaline; 4-Coumarate; Dopaquinone; 4-Maleylacetoacetate; 3,5-Diiodo-L-tyrosine; 4-Fumarylacetoacetate; 3,4-Dihydroxyphenylacetate; 3-(4-Hydroxyphenyl)pyruvate; Maleic acid; L-Dopachrome; Thyroxine; Rosmarinate; Maleylpyruvate; N-Methyltyramine; Triiodothyronine; 3-Fumarylpyruvate; 3-Iodo-L-tyrosine; 2-Oxohept-3-enedioate; 4-Chlorophenylacetate; Dopamine; 4-Hydroxyphenylacetaldehyde; (R)-3-(4-Hydroxyphenyl)lactate; 3,4-Dihydroxyphenylacetaldehyde; 3-(3,4-Dihydroxyphenyl)pyruvate; 5-Carboxy-2-oxohept-3-enedioate; 5,6-Dihydroxyindole-2-carboxylate; 5-Carboxymethyl-2-hydroxymuconate; 3-Amino-3-(4-hydroxyphenyl)propanoate; 2-Hydroxy-5-carboxymethylmuconate semialdehyde; 4-(L-Alanin-3-yl)-2-hydroxy-cis,cis-muconate 6-semialdehyde; 5-(L-Alanin-3-yl)-2-hydroxy-cis,cis-muconate 6-semialdehyde; 4-Hydroxyphenylacetyl-CoA; 2-Hydroxy-3-(4-hydroxyphenyl)propenoate; 3,4-Dihydroxyphenylethyleneglycol; 3,4-Dihydroxymandelaldehyde; 5,6-Dihydroxyindole; Indole-5,6-quinone; 3,4-Dihydroxymandelate; 3-Methoxy-4-hydroxyphenylacetaldehyde; Homovanillate; 3-Methoxy-4-hydroxyphenylglycolaldehyde; 3-Methoxy-4-hydroxymandelate; Gentisate aldehyde; 3-Methoxytyramine; L-Metanephrine; L-Normetanephrine; 3-Hydroxyphenylacetate; 3-Methoxy-4-hydroxyphenylethyleneglycol; 4-Hydroxyphenylacetylglutamic acid; p-Hydroxyphenylacetylglycine; 2-Hydroxyhepta-2,4-dienedioate; 2-Carboxy-2,3-dihydro-5,6-dihydroxyindole; 4-Hydroxyphenylethanol; Salidroside; Stizolobate; Stizolobinate; Hordenine; 2,4-Dihydroxyhept-2-enedioate; 3,4-Dihydroxyphenylpropanoate; Cysteinyldopa; Phaeomelanin; Eumelanin; 5,6-Indolequinone-2-carboxylic acid; (R)-3-(3,4-Dihydroxyphenyl)lactate; Atromentin

Modules complete in this genome:
  Thyroid hormone biosynthesis, tyrosine => triiodothyronine/thyroxine (M00043)
  Tyrosine degradation, tyrosine => homogentisate (M00044)

Related pathways:
  Citrate cycle (TCA cycle); Phenylalanine metabolism; Phenylalanine, tyrosine and tryptophan biosynthesis; Pyruvate metabolism; Butanoate metabolism
